Organism: Campylobacter geochelonis. Proteins placed by automatic annotation (unreviewed entries).

Sub-pathway: FAD from FMN
Step 1 of 1: FAD synthase (EC 2.7.7.2); riboflavin kinase (EC 2.7.1.26). Genes: ribF (ERS672216_00762, A0A128EFH3)
  FMN + ATP + H(+) = FAD + diphosphate [RHEA:17237]
  riboflavin + ATP = FMN + ADP + H(+) [RHEA:14357]

Pathway: FAD biosynthesis (cofactor biosynthesis) in Campylobacter geochelonis.
